# Rad51d
Organism: Mus musculus (translated from human by orthology)
Identifier: O55230
Protein name: DNA repair protein RAD51 homolog 4

Regulation collected from pathway and interaction resources:
1. Rnf138 (E3 ubiquitin-protein ligase RNF138) inhibits Rad51d [HINT, Lit-BM-17, SIGNOR; PMID 27161866, 27195665]
2. Foxp3 (Forkhead box protein P3) regulates transcription of Rad51d [HTRIdb; PMID 20554955]
3. Binding partners, no direction known: Amotl2 [HINT, HuRI, IntAct; PMID 25910212, 21516116, 31515488, 32296183]; Blm [HPRD, IntAct, Lit-BM-17, SPIKE; PMID 12975363, 16876111]; CK137956 [HINT, IntAct; PMID 25910212, 25416956]; Ccdc33 [HINT, HuRI; PMID 25910212]; Iho1 [HINT, HuRI, IntAct; PMID 25910212, 32296183]; Ikzf1 [HINT, IntAct; PMID 25910212, 21516116, 25416956, 31515488]; Ikzf3 [HINT, HuRI, IntAct; PMID 25910212, 25416956, 31515488, 32296183]; Kifc3 [HINT, HuRI, IntAct; PMID 25910212, 25416956, 31515488]; Krt15 [HINT, IntAct; PMID 25910212, 25416956, 31515488]; Lnx1 [HINT, IntAct; PMID 25910212, 25416956]; Lzts2 [HINT, HuRI, IntAct; PMID 25910212, 25416956, 32296183]; Rad51b [HINT, HPRD, IntAct; PMID 11751635, 11842113, 33961781, 34591612, 37344587, 37344589, 11744692, 11751636]; Rad51c [HINT, HPRD, IntAct, Lit-BM-17, SPIKE; PMID 10749867, 11751635, 11842113, 14704354, 24141787, 27161866, 33961781, 37344587, 37344589, 11744692]; Xrcc2 [BioGRID, DIP, HINT, HPRD, HuRI, IntAct, Lit-BM-17, SPIKE; PMID 11834724, 10749867, 10871607, 11751635, 11842113, 12975363, 14704354, 15115758, 16710300, 16717288, 20189471, 25910212, 27161866, 28864920, 30836272, 33961781, 34591612, 37344587, 37344589, 25416956, 31515488, 32296183, 26186194]; Xrcc3 [HPRD, SPIKE; PMID 11744692, 16189514]